allantoin degradation to ureidoglycolate I (urea producing)

Organism: Eucalyptus grandis
Source: EgrandisCyc enzyme list, placed on PMN pathways by enzyme name (computationally predicted pathway/genome database)

Reactions in order:
1. (S)-(+)-allantoin + H2O => H+ + allantoate (EC 3.5.2.5; ALLANTOINASE-RXN)
   enzyme: allantoinase, encoded by Eucgr.E03319, Eucgr.E03116, Eucgr.E03117
2. H2O + allantoate => (S)-ureidoglycolate + urea (EC 3.5.3.4; ALLANTOICASE-RXN)
   no enzyme is linked to this step in the database

Genes (3): Eucgr.E03319, Eucgr.E03116, Eucgr.E03117

Identifier: PWY-5697
Pathway class: Allantoin Degradation
Evidence in the reference record: computational

Summary (from the reference record of this pathway):
Many organisms that degrade (S)-(+)-allantoin do so with the concomitant production of urea. There are two steps in which urea can form during allantoin degradation, and the first of them is the conversion of allantoate to (S)-ureidoglycolate (other organisms can perform this conversion with production of ammonia, see allantoin degradation to ureidoglycolate II (ammonia producing)). The enzyme responsible for this reaction is allantoicase, also known as allantoate amidinohydrolase. The urea that is formed is usually broken down to ammonia, either directly, by the enzyme urease, or in two steps, via the intermediate urea-1-carboxylate (see Urea Degradation).
